# RNA processing > messenger ribonucleoparticle (mRNP) export > TREX/THO mRNP trafficking complex > THO subcomplex > component THOC1/HPR1

Organism: Olea europaea
Source: MapMan bin assignment (PLAZA 5.0)

Genes assigned to this bin (1):
- Oeu014626.1

Identifier: 16.10.1.1.1
Parent bin: RNA processing > messenger ribonucleoparticle (mRNP) export > TREX/THO mRNP trafficking complex > THO subcomplex
